N(7)-methylguanine-tRNA biosynthesis in Carlito syrichta

Class: tRNA modification. Proteins placed by automatic annotation (unreviewed entries).

Member: tRNA (guanine(46)-N(7))-methyltransferase (EC 2.1.1.33). Genes: METTL1 (A0A3Q0E140)
  guanosine(46) in tRNA + S-adenosyl-L-methionine = N(7)-methylguanosine(46) in tRNA + S-adenosyl-L-homocysteine [RHEA:42708]
Other members. Genes: WDR4 (A0A1U7UE05)
